# Fructose and mannose metabolism - Enterobacterales bacterium endosymbiont of Anomoneura mori
KEGG pathway ebo00051
Organism: Enterobacterales bacterium endosymbiont of Anomoneura mori (Prokaryotes > Bacteria > Enterobacteria > unclassified Enterobacterales)
Genes are placed on KEGG's reference pathway by orthology. The organism may not use every step.
Only part of this genome's gene assignments is listed here.
Class: Metabolism > Carbohydrate metabolism

Reactions
D-Fructose 6-phosphate => D-Fructose 1,6-bisphosphate. ATP + D-Fructose 6-phosphate <=> ADP + D-Fructose 1,6-bisphosphate (R00756, EC 2.7.1.11). Catalysed by 6-phosphofructokinase 1: pfkA (SSAmo_1880).
D-Fructose 1,6-bisphosphate <=> D-Glyceraldehyde 3-phosphate. D-Fructose 1,6-bisphosphate <=> Glycerone phosphate + D-Glyceraldehyde 3-phosphate (R01068, EC 4.1.2.13). Catalysed by fructose-bisphosphate aldolase, class II: fbaA (SSAmo_0900).
D-Glyceraldehyde 3-phosphate <=> Glycerone phosphate (R01015, EC 5.3.1.1). Catalysed by triosephosphate isomerase (TIM): tpiA (SSAmo_0620).
D-Fructose 1-phosphate <=> Glycerone phosphate + D-Glyceraldehyde (R02568, EC 4.1.2.13). Catalysed by fructose-bisphosphate aldolase, class II: fbaA.
D-Mannose => D-Mannose 6-phosphate. Protein N(pi)-phospho-L-histidine + D-Mannose <=> Protein histidine + D-Mannose 6-phosphate (R02630, EC 2.7.1.191). Catalysed by mannose PTS system EIIAB component: manX (SSAmo_0270); mannose PTS system EIIC component: manY (SSAmo_0260).
